2-dehydro-3-deoxy-D-gluconate degradation in Edwardsiella tarda FL6-60

Class: Carbohydrate acid metabolism. Proteins placed by automatic annotation (unreviewed entries).

Sub-pathway: D-glyceraldehyde 3-phosphate and pyruvate from 2-dehydro-3-deoxy-D-gluconate
Step 2 of 2: 2-dehydro-3-deoxy-phosphogluconate aldolase (EC 4.1.2.14); 2-dehydro-3-deoxy-phosphogluconate/2-dehydro-3-deoxy-6-phosphogalactonate aldolase (EC 4.1.2.55). Genes: ETAF_1347 (A0A0H3DU27)
  2-dehydro-3-deoxy-6-phospho-D-gluconate = D-glyceraldehyde 3-phosphate + pyruvate [RHEA:17089]
